Organism: Secale cereale
Source: MapMan bin assignment (PLAZA 5.0)

Genes assigned to this bin (7):
GWHGASIY014026, GWHGASIY036174, GWHGASIY029413, GWHGASIY014028, GWHGASIY024850, GWHGASIY012337, GWHGASIY001524

MapMan bin: Solute transport > carrier-mediated transport > APC superfamily > borate transporter (BOR)
Identifier: 24.2.3.6
Parent bin: Solute transport > carrier-mediated transport > APC superfamily
